Pathway: Viral myocarditis - Mus musculus (house mouse)
KEGG pathway mmu05416
Organism: Mus musculus (house mouse) (Eukaryotes > Animals > Mammals > Rodents)
Class: Human Diseases > Cardiovascular disease

Myocarditis is a cardiac disease associated with inflammation and injury of the myocardium. It results from various etiologies, both noninfectious and infectious, but coxsackievirus B3 (CVB3) is still considered the dominant etiological agent. Myocarditis may be caused by direct cytopathic effects of virus, a pathologic immune response to persistent virus, or autoimmunity triggered by the viral infection. The virus enters the myocyte through internalization of the coxsackie-adenoviral receptor (CAR) and its coreceptor, decay-accelerating factor (DAF). Viral proteases cleave various proteins in the host cell. One example is viral protease 2A, which cleaves eukaryote initiation factor 4G (eIF4G) and the dystrophin protein, resulting in a complete shutdown of cap-dependent RNA translation and cytoskeletal destruction in infected cardiomyocytes, respectively. CVB3 also cleaves the member of the Bcl-2 family Bid, leading to apoptosis. CVB3 infection also induces the cleavage of cyclin D protein through a proteasome-dependent pathway, leading to the host cell-growth arrest. Viral infection and necrosis of myocytes may lead to the release of intracellular antigens, resulting in activation of self-reactive T cells. CVB infection is a significant cause of dilated cardiomyopathy (DCM) as well as myocarditis. Epidemiologically, myocarditis underlies a significant portion of patients with DCM.

Interactions and regulation:
* Lama1/Lama2 binds Dag1.
* Dag1 binds Dag1.
* Dag1 binds Dmd (missing interaction).
* Dag1 binds the complex of Sgcd + Sgcg/Sgcz + Sgcb + Sgca/Sgce.
* Dmd binds Actb/Actg1 (missing interaction).
* Cd55/Cd55b indirectly activates Fyn and Abl1/Abl2.
* Fyn activates Cav1 by phosphorylation.
* Abl1/Abl2 activates Rac3/Rac1/Rac2.
* Sspn binds the complex of Sgcd + Sgcg/Sgcz + Sgcb + Sgca/Sgce.
* Cav3 binds Nos1.
* Nos1 binds the complex of Snta1/Sntb1/Sntb2 + Dtna + Dmd.
* Cd40lg activates Cd40.
* Cd80/Cd86 activates Cd28.
* Icam1 activates Itgal/Itgb2/Itgb2l.
* Casp8 activates Bid.
* Bid indirectly activates Cycs/Cyct.
* Cycs/Cyct activates Casp9.
* Casp9 activates Casp3.

Genes:
* H2-Ea (100504404): histocompatibility 2, class II antigen E alpha [K06752]
* H2-T27 (100529082): predicted gene 11127 precursor [K06751]
* H2-Q6 (110557): histocompatibility 2, Q region locus 6 isoform a precursor [K06751]
* H2-Q9 (110558): H-2 class I histocompatibility antigen, Q9 alpha chain isoform 1 precursor [K06751]
* H2-M10.3 (110696): histocompatibility 2, M region locus 10.3 precursor [K06751]
* Abl1 (11350): tyrosine-protein kinase ABL1 isoform b [K06619; EC 2.7.10.2]
* Abl2 (11352): tyrosine-protein kinase ABL2 isoform a [K08887; EC 2.7.10.2]
* Actb (11461): actin, cytoplasmic 1 [K05692]
* Actg1 (11465): actin, cytoplasmic 2 isoform 1 [K05692]
* Bid (12122): BH3-interacting domain death agonist [K04726]
* Casp3 (12367): caspase-3 [K02187; EC 3.4.22.56]
* Casp8 (12370): caspase-8 isoform 1 [K04398; EC 3.4.22.61]
* Casp9 (12371): caspase-9 isoform 1 precursor [K04399; EC 3.4.22.62]
* Cav1 (12389): caveolin-1 isoform 1 [K06278]
* Cav3 (12391): caveolin-3 [K12959]
* Ccnd1 (12443): G1/S-specific cyclin-D1 isoform 2 [K04503]
* Cd28 (12487): T-cell-specific surface glycoprotein CD28 precursor [K06470]
* Cd80 (12519): T-lymphocyte activation antigen CD80 precursor [K05412]
* Cd86 (12524): T-lymphocyte activation antigen CD86 precursor [K05413]
* Cxadr (13052): coxsackievirus and adenovirus receptor homolog isoform a precursor [K06788]
* Cycs (13063): cytochrome c, somatic [K08738]
* Cyct (13067): cytochrome c, testis-specific [K08738]
* Cd55 (13136): complement decay-accelerating factor, GPI-anchored isoform 1 preproprotein [K04006]
* Cd55b (13137): complement decay-accelerating factor transmembrane isoform isoform 2 precursor [K04006]
* Dag1 (13138): dystroglycan 1 preproprotein [K06265]
* Dmd (13405): dystrophin isoform 1 [K10366]
* Dtna (13527): dystrobrevin alpha isoform a [K26998]
* Eif4g2 (13690): eukaryotic translation initiation factor 4 gamma 2 isoform 2 [K03260]
* Myh7 (140781): myosin-7 [K17751]
* Fyn (14360): tyrosine-protein kinase Fyn isoform a [K05703; EC 2.7.10.2]
* H2-Aa (14960): histocompatibility 2, class II antigen A, alpha precursor [K06752]
* H2-Ab1 (14961): histocompatibility 2, class II antigen A, beta 1 precursor [K06752]
* H2-T13 (14963): histocompatibility 2, blastocyst [K06751]
* H2-D1 (14964): H-2 class I histocompatibility antigen, D-B alpha chain precursor [K06751]
* H2-Eb1 (14969): H-2 class II histocompatibility antigen, I-E beta chain precursor [K06752]
* H2-K1 (14972): H-2 class I histocompatibility antigen, K-W28 alpha chain isoform 1 precursor [K06751]
* H2-M10.1 (14985): histocompatibility 2, M region locus 10.1 isoform 2 precursor [K06751]
* H2-M2 (14990): histocompatibility 2, M region locus 2 precursor [K06751]
* H2-M3 (14991): histocompatibility 2, M region locus 3 precursor [K06751]
* H2-M9 (14997): histocompatibility 2, M region locus 9 isoform 1 precursor [K06751]
* H2-DMa (14998): class II histocompatibility antigen, M alpha chain precursor [K06752]
* H2-DMb1 (14999): class II histocompatibility antigen, M beta 1 chain precursor [K06752]
* H2-DMb2 (15000): histocompatibility 2, class II, locus Mb2 precursor [K06752]
* H2-Oa (15001): histocompatibility 2, O region alpha locus precursor [K06752]
* H2-Ob (15002): histocompatibility 2, O region beta locus precursor [K06752]
* H2-Q1 (15006): histocompatibility 2, Q region locus 1 isoform 2 precursor [K06751]
* H2-Q10 (15007): H-2 class I histocompatibility antigen, Q10 alpha chain precursor [K06751]
* H2-Q2 (15013): histocompatibility 2, Q region locus 2 isoform 2 precursor [K06751]
* H2-Q4 (15015): histocompatibility 2, Q region locus 4 precursor [K06751]
* H2-Q7 (15018): H-2 class I histocompatibility antigen, Q7 alpha chain isoform 1 precursor [K06751]
* H2-T10 (15024): histocompatibility 2, T region locus 10 [K06751]
* H2-T22 (15039): histocompatibility 2, T region locus 22 isoform 2 precursor [K06751]
* H2-T23 (15040): H-2 class I histocompatibility antigen, D-37 alpha chain precursor [K06751]
* H2-T24 (15042): histocompatibility 2, T region locus 24 precursor [K06751]
* H2-T3 (15043): H-2 class I histocompatibility antigen, TLA(B) alpha chain precursor [K06751]
* Icam1 (15894): intercellular adhesion molecule 1 precursor [K06490]
* Itgal (16408): integrin alpha-L isoform 1 precursor [K05718]
* Itgb2 (16414): integrin beta-2 isoform 1 precursor [K06464]
* Itgb2l (16415): integrin beta-2-like protein precursor [K06464]
* Sspn (16651): sarcospan isoform 2 [K22194]
* Lama1 (16772): laminin subunit alpha-1 precursor [K05637]
* Lama2 (16773): laminin subunit alpha-2 precursor [K05637]
* Rac3 (170758): ras-related C3 botulinum toxin substrate 3 [K07861]
* Myh6 (17888): myosin-6 [K17751]
* Nos1 (18125): nitric oxide synthase 1 [K13240; EC 1.14.13.39]
* Prf1 (18646): perforin-1 precursor [K07818]
* Rac1 (19353): ras-related C3 botulinum toxin substrate 1 isoform 2 [K04392]
* Rac2 (19354): ras-related C3 botulinum toxin substrate 2 [K07860]
* Sgca (20391): alpha-sarcoglycan precursor [K12565]
* Sgce (20392): epsilon-sarcoglycan isoform 4 [K27061]
* Snta1 (20648): alpha-1-syntrophin [K24063]
* Sntb1 (20649): beta-1-syntrophin [K24064]
* Sntb2 (20650): beta-2-syntrophin isoform 2 [K24064]
* Eif4g1 (208643): eukaryotic translation initiation factor 4 gamma 1 isoform a [K03260]
* Cd40 (21939): tumor necrosis factor receptor superfamily member 5 isoform 1 precursor [K03160]
* Cd40lg (21947): CD40 ligand [K03161]
* H2-M10.4 (224753): histocompatibility 2, M region locus 10.4 precursor [K06751]
* H2-M11 (224754): histocompatibility 2, M region locus 11 precursor [K06751]
* H2-M1 (224756): histocompatibility 2, M region locus 1 precursor [K06751]
* H2-M10.5 (224761): histocompatibility 2, M region locus 10.5 precursor [K06751]
* Eif4g3 (230861): eukaryotic translation initiation factor 4 gamma 3 isoform 2 [K03260]
* H2-M5 (240095): histocompatibility 2, M region locus 5 precursor [K06751]
* Sgcb (24051): beta-sarcoglycan [K12566]
* Sgcd (24052): delta-sarcoglycan [K12563]
* Sgcg (24053): gamma-sarcoglycan [K12564]
* Sgcz (244431): zeta-sarcoglycan [K27062]
* H2-M10.2 (333715): histocompatibility 2, M region locus 10.2 precursor [K06751]
* H2-Eb2 (381091): histocompatibility 2, class II antigen E beta2 [K06752]
* H2-M10.6 (399549): histocompatibility 2, M region locus 10.6 precursor [K06751]
* H2-T25 (630294): uncharacterized protein LOC630294 precursor [K06751]
* H2-T5 (667977): uncharacterized protein LOC667977 precursor [K06751]
* H2-Q8 (68395): H-2 class I histocompatibility antigen, Q8 alpha chain isoform a precursor [K06751]
* H2-T7 (69717): gene 10499 isoform 1 precursor [K06751]
